Glyoxylate and dicarboxylate metabolism in Clostridium clostridioforme 90A6
Subsystem of AGORA2 Clostridium clostridioforme 90A6, a genome-scale metabolic model of Clostridium clostridioforme 90A6, version 2.01. It holds 12 reactions and 24 genes.

1. Formate Dehydrogenase (FDH), EC 1.2.1.2
   Formate + NAD+ → CO2 + NADH  (cytosol)
   Genes: HMPREF1083_RS23810 or HMPREF1083_RS02525

2. Formamide hydro-lyase (FORAHL)
   Formamide ⇌ hydrogen cyanide + H2O  (cytosol)
   Genes: HMPREF1083_RS15250 or HMPREF1083_RS05710

3. Glycoaldehyde:CO2 ligase (GCALDL), EC 4.1.1.40
   CO2 + glycolaldehyde → H+ + 3-hydroxypyruvate  (cytosol)
   Genes: HMPREF1083_RS11145

4. Glyoxylate Oxidase (GLXO1)
   glyoxylate + H2O + NAD+ → 2 H+ + NADH + oxalate(2-)  (cytosol)
   Genes: WP_038260294.1 or WP_038260323.1 or WP_002585640.1

5. Glycolate dehydrogenase (NAD) (GLYCLTDx), EC 1.1.1.26
   glyoxylate + H+ + NADH → glycolate + NAD+  (cytosol)
   Genes: (HMPREF1083_RS16475 and HMPREF1083_RS16475) or HMPREF1083_RS16475 or (WP_002583900.1 or WP_002584597.1 or WP_002586104.1 or WP_002588547.1)

6. Glycolate Dehydrogenase (NADP) (GLYCLTDy), EC 1.1.1.79
   glyoxylate + H+ + NADPH → glycolate + NADP+  (cytosol)
   Genes: HMPREF1083_RS16475 and HMPREF1083_RS16475

7. lacaldehyde reductase (S-propane-1,2-diol forming) (LCARS), EC 1.1.1.77
   H+ + (S)-lactaldehyde + NADH ⇌ (S)-propane-1,2-diol + NAD+  (cytosol)
   Genes: (WP_002588386.1 or HMPREF1083_RS28280) or (WP_002588386.1 or HMPREF1083_RS28280)

8. Phosphoglycolate Phosphatase (PGLYCP), EC 3.1.3.18
   2-phosphonatoglycolate(3-) + H2O → glycolate + phosphate  (cytosol)
   Genes: HMPREF1083_RS10835 or HMPREF1083_RS24105 or WP_002585139.1

9. L(+)-tartrate dehydratase (TARTD), EC 4.2.1.32
   L-tartrate → H2O + Oxaloacetate  (cytosol)
   Genes: HMPREF1083_RS10135 or HMPREF1083_RS10140

10. tartronate semialdehyde reductase irreversible (TRSAR)
   2-Hydroxy-3-oxopropanoate + H+ + NADH → D-glycerate + NAD+  (cytosol)
   Genes: (HMPREF1083_RS00390 or WP_002583226.1 or HMPREF1083_RS14230) or (WP_002583226.1 or HMPREF1083_RS00390 or HMPREF1083_RS14230)

11. Glycerate Kinase (GLYCK2), EC 2.7.1.165, 2.7.1.31
   ATP + D-glycerate → D-Glycerate 2-phosphate + ADP + H+  (cytosol)
   Genes: HMPREF1083_RS01435

12. tartronate semialdehyde reductase, NADP (TRSARry), EC 1.1.1.60
   2-Hydroxy-3-oxopropanoate + H+ + NADPH ⇌ D-glycerate + NADP+  (cytosol)
   Genes: (WP_002583226.1 or HMPREF1083_RS00390 or HMPREF1083_RS14230) or (HMPREF1083_RS14230 or WP_002583226.1 or HMPREF1083_RS00390)